Carbohydrate-active enzymes of one genome, by CAZy family (locus or protein name [GenBank protein]).
Glycoside Hydrolases (GH) in 41 proteins; GlycosylTransferases (GT) in 46 proteins; Carbohydrate Esterases (CE) in 3 proteins; Auxiliary Activitys (AA) in 1 proteins; Carbohydrate-Binding Modules (CBM) in 8 proteins

GH1
  CLM71_02500 [AVJ16084.1]
  CLM71_15260 [AVJ18397.1]
  CLM71_15280 [AVJ18401.1]
  CLM71_18775 [AVJ19027.1]
GH2
  CLM71_04525 (LacZ) [AVJ16447.1]
GH3
  CLM71_06320 [AVJ16770.1]
  CLM71_09175 [AVJ17293.1]
GH4
  CLM71_11660 [AVJ17742.1]
  CLM71_22180 [AVJ19659.1]
  CLM71_03180 [AVJ16207.1]
GH8
  CLM71_00660 [AVJ15767.1]
GH13
  CLM71_02255 (TreC) [AVJ16041.1]
GH20
  CLM71_02270 [AVJ16044.1]
  CLM71_05615 [AVJ16648.1]
GH23
  CLM71_03035 [AVJ19982.1]
  CLM71_19725 [AVJ19205.1]
  CLM71_09725 [AVJ17398.1]
  CLM71_20465 [AVJ19340.1]
  CLM71_17945 [AVJ18877.1]
  CLM71_20090 [AVJ19269.1]
GH23+CBM50+CBM50
  CLM71_04230 [AVJ16394.1]
GH24
  CLM71_04035 [AVJ16364.1]
  CLM71_14330 [AVJ18230.1]
  CLM71_10095 [AVJ17465.1]
  CLM71_08675 [AVJ17200.1]
GH31
  CLM71_17745 [AVJ18838.1]
GH32
  CLM71_20395 [AVJ19326.1]
  CLM71_09465 [AVJ17349.1]
GH36
  CLM71_13350 [AVJ18042.1]
GH43
  CLM71_19585 [AVJ19178.1]
GH43+CBM91
  CLM71_17695 [AVJ18831.1]
GH73
  CLM71_14110 (FlgJ) [AVJ18187.1]
GH77
  CLM71_22385 [AVJ19698.1]
GH91
  CLM71_06785 [AVJ16852.1]
GH102
  CLM71_18630 [AVJ19002.1]
GH103
  CLM71_03835 [AVJ16330.1]
  CLM71_12965 [AVJ17978.1]
GH186
  CLM71_08925 (MdoG) [AVJ17244.1]
GHnc
  CLM71_15460 [AVJ18432.1]
  CLM71_09100 [AVJ17278.1]
GT1
  CLM71_01115 (fragment) [AVJ15847.1]
GT2
  CLM71_07305 [AVJ16950.1]
  CLM71_07315 [AVJ16952.1]
  CLM71_08930 [AVJ17245.1]
  CLM71_13825 [AVJ18132.1]
  CLM71_00650 (BcsA) [AVJ15766.1]
  CLM71_04175 [AVJ16383.1]
  CLM71_23195 [AVJ19845.1]
  CLM71_07340 [AVJ16957.1]
  CLM71_13580 [AVJ18087.1]
  CLM71_09855 [AVJ17422.1]
  CLM71_13835 [AVJ18134.1]
  CLM71_23155 [AVJ19837.1]
GT4
  CLM71_13830 [AVJ18133.1]
  CLM71_07405 [AVJ20026.1]
  CLM71_23180 [AVJ19842.1]
  CLM71_07400 [AVJ16969.1]
  CLM71_23145 [AVJ19835.1]
  CLM71_01120 [AVJ15848.1]
  CLM71_23175 [AVJ19841.1]
  CLM71_01125 [AVJ15849.1]
GT4+GT4+GT4
  CLM71_07395 [AVJ16968.1]
GT9
  CLM71_23135 [AVJ19833.1]
  CLM71_00530 (RfaQ) [AVJ15745.1]
  CLM71_23160 [AVJ19838.1]
  CLM71_23140 [AVJ19834.1]
  CLM71_23170 (RfaQ) [AVJ19840.1]
  CLM71_23185 [AVJ19843.1]
GT19
  CLM71_18465 [AVJ18972.1]
GT20
  CLM71_02610 (fragment) [AVJ16104.1]
GT26
  CLM71_00765 [AVJ15788.1]
GT28
  CLM71_03470 (MurG) [AVJ16258.1]
GT30
  CLM71_23190 [AVJ19844.1]
GT35
  CLM71_22390 [AVJ19699.1]
GT51
  CLM71_19345 (MrcB) [AVJ19132.1]
  CLM71_20965 [AVJ19433.1]
  CLM71_22280 [AVJ19678.1]
GT56
  CLM71_00755 [AVJ15786.1]
GT81
  CLM71_11350 [AVJ17687.1]
GT83
  CLM71_09870 [AVJ17424.1]
GT119
  CLM71_03465 [AVJ16257.1]
  CLM71_05410 [AVJ16613.1]
GT120
  CLM71_00760 [AVJ15787.1]
GT121
  CLM71_23150 [AVJ19836.1]
  CLM71_00535 [AVJ15746.1]
GTnc
  CLM71_08705 [AVJ17205.1]
CE4
  CLM71_08270 [AVJ17126.1]
CE9
  CLM71_05585 [AVJ16642.1]
CE11
  CLM71_03500 (LpxC) [AVJ16264.1]
AA10
  CLM71_11855 [AVJ17778.1]
CBM34+GH13
  CLM71_04750 [AVJ16490.1]
CBM50
  CLM71_13060 [AVJ17994.1]
  CLM71_18970 [AVJ19062.1]
  CLM71_13730 [AVJ18115.1]
  CLM71_03820 [AVJ16327.1]
CBM50+CBM50
  CLM71_01705 [AVJ15941.1]

The entry described above is Serratia sp. MYb239.